Organism: Diaporthe helianthi. Proteins placed by automatic annotation (unreviewed entries).

Member: galactokinase (EC 2.7.1.6). Genes: DHEL01_v202534 (A0A2P5I9A8)
  alpha-D-galactose + ATP = alpha-D-galactose 1-phosphate + ADP + H(+) [RHEA:13553]
Member: UDP-glucose--hexose-1-phosphate uridylyltransferase (EC 2.7.7.12). Genes: DHEL01_v208189 (A0A2P5HT45)
  alpha-D-galactose 1-phosphate + UDP-alpha-D-glucose = alpha-D-glucose 1-phosphate + UDP-alpha-D-galactose [RHEA:13989]
Member: UDP-glucose 4-epimerase (EC 5.1.3.2). Genes: DHEL01_v207671 (A0A2P5HUL2)
  UDP-alpha-D-glucose = UDP-alpha-D-galactose [RHEA:22168]

Pathway: galactose metabolism (carbohydrate metabolism) in Diaporthe helianthi.
